CTP biosynthesis via de novo pathway in Cryobacterium cheniae

Class: Pyrimidine metabolism. Proteins placed by automatic annotation (unreviewed entries).

Sub-pathway: UDP from UMP (UMPK route)
Step 1 of 1: UMP kinase (EC 2.7.4.22). Genes: pyrH (E3T23_00985, A0A4V3IIU9)
  UMP + ATP = UDP + ADP [RHEA:24400]

Sub-pathway: CTP from UDP
Step 2 of 2: CTP synthase (glutamine hydrolyzing) (EC 6.3.4.2). Genes: pyrG (E3T23_14680, A0A4R8XJN3)
  UTP + L-glutamine + ATP + H2O = CTP + L-glutamate + ADP + phosphate + 2 H(+) [RHEA:26426]
  UTP + NH4(+) + ATP = CTP + ADP + phosphate + 2 H(+) [RHEA:16597]
  L-glutamine + H2O = L-glutamate + NH4(+) [RHEA:15889]
